RNA biosynthesis > RNA polymerase II-dependent transcription > transcription co-activation > SAGA complex > DUB histone deubiquitinating module
Aegilops tauschii, MapMan bin assignment (PLAZA 5.0)

Identifier: 15.3.4.3.2
Parent bin: RNA biosynthesis > RNA polymerase II-dependent transcription > transcription co-activation > SAGA complex
Child terms with annotated genes: RNA biosynthesis > RNA polymerase II-dependent transcription > transcription co-activation > SAGA complex > DUB histone deubiquitinating module > component SGF11 (1); RNA biosynthesis > RNA polymerase II-dependent transcription > transcription co-activation > SAGA complex > DUB histone deubiquitinating module > component UBP22 (1); RNA biosynthesis > RNA polymerase II-dependent transcription > transcription co-activation > SAGA complex > DUB histone deubiquitinating module > component SUS1/ENY2 (1)

RNA biosynthesis > RNA polymerase II-dependent transcription > transcription co-activation > SAGA complex > DUB histone deubiquitinating module > component SGF11 (1):
AET1Gv20555900

RNA biosynthesis > RNA polymerase II-dependent transcription > transcription co-activation > SAGA complex > DUB histone deubiquitinating module > component UBP22 (1):
- AET2Gv21137700

RNA biosynthesis > RNA polymerase II-dependent transcription > transcription co-activation > SAGA complex > DUB histone deubiquitinating module > component SUS1/ENY2 (1):
AET3Gv20953300
